A KEGG organism pathway
Organism: Azonexus hydrophilus (Prokaryotes > Bacteria > Betaproteobacteria > Azonexus)
The steps and any description are KEGG's general ones. This genome's genes are matched to them by orthology.

Reactions
- 3-Oxo-OPC8-CoA => OPC6-CoA. OPC6-CoA + Acetyl-CoA <=> CoA + 3-Oxo-OPC8-CoA (R07891, EC 2.3.1.16). Catalysed by acetyl-CoA acyltransferase: AADV58_08215.
- 3-Oxo-OPC6-CoA => OPC4-CoA. OPC4-CoA + Acetyl-CoA <=> CoA + 3-Oxo-OPC6-CoA (R07895, EC 2.3.1.16). Catalysed by acetyl-CoA acyltransferase: AADV58_08215.
- 3-Oxo-OPC4-CoA => (+)-7-Isojasmonic acid CoA. (+)-7-Isojasmonic acid CoA + Acetyl-CoA <=> CoA + 3-Oxo-OPC4-CoA (R07899, EC 2.3.1.16). Catalysed by acetyl-CoA acyltransferase: AADV58_08215.

Name of this pathway: alpha-Linolenic acid metabolism - Azonexus hydrophilus
KEGG pathway ahv00592
Class: Metabolism > Lipid metabolism
